Pathway: Biosynthesis of various siderophores - Staphylococcus ursi
KEGG pathway surs00975
Organism: Staphylococcus ursi (Prokaryotes > Bacteria > Bacilli > Staphylococcus)
Projected from a reference pathway through KEGG orthologs, so not all of it need apply to this organism.
Only part of this genome's gene assignments is listed here.
Class: Metabolism > Biosynthesis of other secondary metabolites

[Genes]
* sbnC (GZH82_11640): staphyloferrin B/achromobactin synthase [K23375; EC 6.3.2.56, 6.3.2.-]
